Drought escape (DE) via ABA-independent pathway

Organism: Prunus avium
Source: Plant Reactome R-PAV-9928946

Inferred computationally, by protein orthology, from the curated rice pathway; names of forms and residue numbers follow that pathway's proteins.

Part of: Mild drought

Steps:

(1) Expression of Hd1 (ABA-independent)
Outputs: Pav_sc0000051.1_g110.1.mk
Compartment: nucleoplasm

Members (1): Pav_sc0000051.1_g110.1.mk